Succinyl-CoA degradation in Pyrenophora teres f. teres 0-1

Class: Ketone metabolism. Proteins placed by automatic annotation (unreviewed entries).

Sub-pathway: acetoacetyl-CoA from succinyl-CoA
Step 1 of 1: 3-oxoacid CoA-transferase (EC 2.8.3.5). Genes: PTT_02799 (E3RDR9), PTT_13311 (E3RVT0), PTT_17323 (E3S469)
  a 3-oxo acid + succinyl-CoA = a 3-oxoacyl-CoA + succinate [RHEA:24564]
